Organism: Brachypodium distachyon
Source: BrachypodiumCyc table of 20230103 (computationally predicted pathway/genome database)

Reaction steps:
1. trans-zeatin riboside + H2O + FAD + H+ => adenosine + 3-methyl-4-trans-hydroxy-2-butenal + FADH2 (EC 1.5.99)
   no enzyme is linked to this step in the database
2. cis-zeatin + H2O + FAD + H+ => 3-methyl-4-cis-hydroxy-2-butenal + adenine + FADH2 (EC 1.5.99)
   no enzyme is linked to this step in the database
3. trans-zeatin + H2O + FAD + H+ => adenine + 3-methyl-4-trans-hydroxy-2-butenal + FADH2 (EC 1.5.99)
   enzyme: trans-zeatin:FAD oxidoreductase, encoded by Bradi2g05208, Bradi2g05580, Bradi3g08220, Bradi3g08230
4. isopentenyl adenosine + H2O + FAD + H+ => adenosine + 3-methylbut-2-enal + FADH2 (EC 1.5.99)
   no enzyme is linked to this step in the database
5. N6-dimethylallyladenine + FAD + H2O + H+ => 3-methylbut-2-enal + adenine + FADH2 (EC 1.5.99)
   enzyme: isopentenyladenine:FAD oxidoreductase, encoded by Bradi2g05208, Bradi2g05580, Bradi3g08220, Bradi3g08230

Genes (4): Bradi2g05208, Bradi2g05580, Bradi3g08220, Bradi3g08230

Pathway name: cytokinins degradation

Identifier: PWY-2841
Synonyms: Cytokinins oxidation
Pathway class: Cytokinin Degradation; Metabolic Clusters
Evidence in the reference record: author statement, experimental
References: PMID 11154345, 12721786

Summary (from the reference record of this pathway):
Cytokinins, which are N6-substituted purine derivatives, are a class of plant hormones that plays important physiological roles in plants, from promotion of cell division, to release of lateral buds from apical dominance or delay of senescence. Cytokinin homeostasis is regulated by the rate of biosynthesis, import, conjugation (mainly in the form of glycosides) and degradation. Cytokinins are irreversibly degraded by cytokinin oxidases which catalyse cleavage of the N6-isopentenyl-side chain resulting in formation of adenine-type compounds. Cytokinins isopentenyladenine, zeatins and their ribosides are cleaved in a single enzymatic step by oxidative side chain cleavage. This activity has been recorded in many plants and is thought to plant a key role in controlling cytokinin levels in plants.
